# DNA replication - Pseudocercospora fijiensis
KEGG pathway pfj03030
Organism: Pseudocercospora fijiensis (Eukaryotes > Fungi > Ascomycetes > Dothideomycetes)
Projected from a reference pathway through KEGG orthologs, so not all of it need apply to this organism.
Class: Genetic Information Processing > Replication and repair

[Genes]
- MYCFIDRAFT_118885: hypothetical protein [K03469; EC 3.1.26.4]
- MYCFIDRAFT_147469: hypothetical protein [K03469; EC 3.1.26.4]
- MYCFIDRAFT_212709: hypothetical protein [K03469; EC 3.1.26.4]
- MYCFIDRAFT_29007: hypothetical protein [K07466]
- MYCFIDRAFT_190243: hypothetical protein [K04802]
- MYCFIDRAFT_104185: hypothetical protein [K10742; EC 5.6.2.3, 3.1.-.-]
- MYCFIDRAFT_189405: hypothetical protein [K04799; EC 3.1.-.-]
- MYCFIDRAFT_125670: hypothetical protein [K10747; EC 6.5.1.1, 6.5.1.6, 6.5.1.7]
- MYCFIDRAFT_35428: hypothetical protein [K02320; EC 2.7.7.7]
- MYCFIDRAFT_42760: hypothetical protein [K02321]
- MYCFIDRAFT_198238: hypothetical protein [K02684; EC 2.7.7.102]
- MYCFIDRAFT_27412: hypothetical protein [K02685]
- MYCFIDRAFT_202624: hypothetical protein [K02327; EC 2.7.7.7]
- MYCFIDRAFT_155847: hypothetical protein [K02328]
- MYCFIDRAFT_87829: hypothetical protein [K03504]
- MYCFIDRAFT_122291: hypothetical protein [K03505]
- MYCFIDRAFT_145935: hypothetical protein [K02324; EC 2.7.7.7]
- MYCFIDRAFT_28309: hypothetical protein [K02325; EC 2.7.7.7]
- MYCFIDRAFT_185572: hypothetical protein [K02326; EC 2.7.7.7]
- MYCFIDRAFT_189328: hypothetical protein [K02540; EC 5.6.2.3]
- MYCFIDRAFT_59621: hypothetical protein [K02541; EC 5.6.2.3]
- MYCFIDRAFT_26292: hypothetical protein [K02212; EC 5.6.2.3]
- MYCFIDRAFT_32938: hypothetical protein [K02209; EC 5.6.2.3]
- MYCFIDRAFT_642: hypothetical protein [K02542; EC 5.6.2.3]
- MYCFIDRAFT_56719: hypothetical protein [K02210; EC 5.6.2.3]
- MYCFIDRAFT_190791: hypothetical protein [K10739]
- MYCFIDRAFT_186535: hypothetical protein [K10740]
- MYCFIDRAFT_114532: hypothetical protein [K10754]
- MYCFIDRAFT_41166: hypothetical protein [K10755]
- MYCFIDRAFT_79709: hypothetical protein [K10755]
- MYCFIDRAFT_188590: hypothetical protein [K10756]
- MYCFIDRAFT_57005: hypothetical protein [K10756]
- MYCFIDRAFT_30484: hypothetical protein [K10743; EC 3.1.26.4]
- MYCFIDRAFT_168150: hypothetical protein [K10745]
